UDP-N-acetyl-alpha-D-glucosamine biosynthesis in Marichromatium purpuratum 984

Class: Nucleotide-sugar biosynthesis. Proteins placed by automatic annotation (unreviewed entries).

Sub-pathway: UDP-N-acetyl-alpha-D-glucosamine from N-acetyl-alpha-D-glucosamine 1-phosphate
Step 1 of 1: UDP-N-acetylglucosamine diphosphorylase (EC 2.7.7.23); glucosamine-1-phosphate N-acetyltransferase (EC 2.3.1.157). Genes: glmU (MARPU_00560, W0DZU8)
  N-acetyl-alpha-D-glucosamine 1-phosphate + UTP + H(+) = UDP-N-acetyl-alpha-D-glucosamine + diphosphate [RHEA:13509]
  alpha-D-glucosamine 1-phosphate + acetyl-CoA = N-acetyl-alpha-D-glucosamine 1-phosphate + CoA + H(+) [RHEA:13725]
